PpGpp biosynthesis in Catenisphaera adipataccumulans

Class: Purine metabolism. Proteins placed by automatic annotation (unreviewed entries).

Sub-pathway: ppGpp from GTP
Step 1 of 2: GTP diphosphokinase (EC 2.7.6.5). Genes: HNQ47_001944 (A0A7W8FX21)
  GTP + ATP = guanosine 3'-diphosphate 5'-triphosphate + AMP [RHEA:22088]

Not placed at a step:
Other members. Genes: HNQ47_001066 (A0A7W8CXB2), HNQ47_001915 (A0A7W8CYC8)
